One subsystem of AGORA2 Staphylococcus warneri L37603, a genome-scale metabolic model of Staphylococcus warneri L37603, version 2.01: 490 reactions and 134 genes (part 1 of 3).

1. Transport of D-Glucuronate (in),1-hydroxy S-ibuprofen-glucuronide
   1-hydroxy S-ibuprofen-glucuronide [extracellular space] → 1-hydroxy S-ibuprofen-glucuronide [cytosol]
   Genes: 596319.3.1493_58.peg

2. beta-glucuronidase reaction product export,1-hydroxy S-ibuprofen
   1-hydroxy S-ibuprofen [cytosol] → 1-hydroxy S-ibuprofen [extracellular space]

3. transport of D-Glucuronate 1-OH-midazolam-glucuronide
   1-OH-midazolam-glucuronide [extracellular space] → 1-OH-midazolam-glucuronide [cytosol]
   Genes: 596319.3.1493_58.peg

4. beta-glucuronidase reaction product export 1-OH-midazolam
   1-OH-midazolam [cytosol] → 1-OH-midazolam [extracellular space]

5. transport of D-Glucuronate 2-hydroxy-atorvastatin-acyl-glucuronide
   2-hydroxy-atorvastatin-acyl-glucuronide [extracellular space] → 2-hydroxy-atorvastatin-acyl-glucuronide [cytosol]
   Genes: 596319.3.1493_58.peg

6. beta-glucuronidase reaction product export 2-hydroxy-atorvastatin-acid / ortho-hydroxy-atorvastatin acid
   2-hydroxy-atorvastatin-acid / ortho-hydroxy-atorvastatin acid [cytosol] → 2-hydroxy-atorvastatin-acid / ortho-hydroxy-atorvastatin acid [extracellular space]

7. transport of D-Glucuronate 2-hydroxy-atorvastatin-lactone-glucuronide
   2-hydroxy-atorvastatin-lactone-glucuronide [extracellular space] → 2-hydroxy-atorvastatin-lactone-glucuronide [cytosol]
   Genes: 596319.3.1493_58.peg

8. beta-glucuronidase reaction product export 2-hydroxy-atorvastatin-lactone / ortho-hydroxy-atorvastatin lactone
   2-hydroxy-atorvastatin-lactone / ortho-hydroxy-atorvastatin lactone [cytosol] → 2-hydroxy-atorvastatin-lactone / ortho-hydroxy-atorvastatin lactone [extracellular space]

9. Transport of D-Glucuronate (in),2-hydroxy S-ibuprofen-glucuronide
   2-hydroxy S-ibuprofen-glucuronide [extracellular space] → 2-hydroxy S-ibuprofen-glucuronide [cytosol]
   Genes: 596319.3.1493_58.peg

10. beta-glucuronidase reaction product export,2-hydroxy-S-ibuprofen
   2-hydroxy-S-ibuprofen [cytosol] → 2-hydroxy-S-ibuprofen [extracellular space]

11. transport of D-Glucuronate 2-Hydroxy Carbamazepine Glucuronide
   2-Hydroxy Carbamazepine Glucuronide [extracellular space] → 2-Hydroxy Carbamazepine Glucuronide [cytosol]
   Genes: 596319.3.1493_58.peg

12. beta-glucuronidase reaction product export 2-Hydroxycarbamazepine
   2-Hydroxycarbamazepine [cytosol] → 2-Hydroxycarbamazepine [extracellular space]

13. transport of D-Glucuronate 2-Hydroxymetronidazole Glucuronide
   2-Hydroxymetronidazole Glucuronide [extracellular space] → 2-Hydroxymetronidazole Glucuronide [cytosol]
   Genes: 596319.3.1493_58.peg

14. beta-glucuronidase reaction product export 2-Hydroxymetronidazole
   2-Hydroxymetronidazole [cytosol] → 2-Hydroxymetronidazole [extracellular space]

15. Transport of D-Glucuronate (in),3-hydroxy S-ibuprofen-glucuronide
   3-hydroxy S-ibuprofen-glucuronide [extracellular space] → 3-hydroxy S-ibuprofen-glucuronide [cytosol]
   Genes: 596319.3.1493_58.peg

16. beta-glucuronidase reaction product export,3-hydroxy S-ibuprofen
   3-hydroxy S-ibuprofen [cytosol] → 3-hydroxy S-ibuprofen [extracellular space]

17. beta-glucuronidase reaction product export 3-methoxy-acetaminophen
   3-methoxy-acetaminophen [cytosol] → 3-methoxy-acetaminophen [extracellular space]

18. transport of D-Glucuronate 3-Hydroxy Carbamazepine Glucuronide
   3-Hydroxy Carbamazepine Glucuronide [extracellular space] → 3-Hydroxy Carbamazepine Glucuronide [cytosol]
   Genes: 596319.3.1493_58.peg

19. beta-glucuronidase reaction product export 3-Hydroxycarbamazepine
   3-Hydroxycarbamazepine [cytosol] → 3-Hydroxycarbamazepine [extracellular space]

20. transport of D-Glucuronate 3-Hydroxydesloratadine Glucuronide
   3-Hydroxydesloratadine Glucuronide [extracellular space] → 3-Hydroxydesloratadine Glucuronide [cytosol]
   Genes: 596319.3.1493_58.peg

21. beta-glucuronidase reaction product export 3-Hydroxydesloratadine
   3-Hydroxydesloratadine [cytosol] → 3-Hydroxydesloratadine [extracellular space]

22. transport of D-Glucuronate 3-Hydroxy N-Desethylamiodarone Glucuronide (3-Hydroxy_MDEA_Glc) (M15)
   3-Hydroxy N-Desethylamiodarone Glucuronide (3-Hydroxy_MDEA_Glc) (M15) [extracellular space] → 3-Hydroxy N-Desethylamiodarone Glucuronide (3-Hydroxy_MDEA_Glc) (M15) [cytosol]
   Genes: 596319.3.1493_58.peg

23. beta-glucuronidase reaction product export 3-Hydroxy N-Desethylamiodarone (3-Hydroxy_MDEA) (M8)
   3-Hydroxy N-Desethylamiodarone (3-Hydroxy_MDEA) (M8) [cytosol] → 3-Hydroxy N-Desethylamiodarone (3-Hydroxy_MDEA) (M8) [extracellular space]

24. transport of D-Glucuronate 3-Hydroxymorphinan O-Glucuronide
   3-Hydroxymorphinan O-Glucuronide [extracellular space] → 3-Hydroxymorphinan O-Glucuronide [cytosol]
   Genes: 596319.3.1493_58.peg

25. beta-glucuronidase reaction product export 3-Hydroxymorphinan
   3-Hydroxymorphinan [cytosol] → 3-Hydroxymorphinan [extracellular space]

26. 4-aminobenzoic acid transport via proton symport
   4-Aminobenzoate [extracellular space] + H+ [extracellular space] → 4-Aminobenzoate [cytosol] + H+ [cytosol]

27. transport of D-Glucuronate 4-Dehydroxytempol 1-O-Glucuronide
   4-Dehydroxytempol 1-O-Glucuronide [extracellular space] → 4-Dehydroxytempol 1-O-Glucuronide [cytosol]
   Genes: 596319.3.1493_58.peg

28. beta-glucuronidase reaction product export 4-Dehydroxytempol
   4-Dehydroxytempol [cytosol] → 4-Dehydroxytempol [extracellular space]

29. transport of D-Glucuronate 4-OH-midazolam-glucuronide
   4-OH-midazolam-glucuronide [extracellular space] → 4-OH-midazolam-glucuronide [cytosol]
   Genes: 596319.3.1493_58.peg

30. beta-glucuronidase reaction product export 4-OH-midazolam
   4-OH-midazolam [cytosol] → 4-OH-midazolam [extracellular space]

31. transport of D-Glucuronate 4-Hydroxydiclofenac Glucuronide
   4-Hydroxydiclofenac Glucuronide [extracellular space] → 4-Hydroxydiclofenac Glucuronide [cytosol]
   Genes: 596319.3.1493_58.peg

32. beta-glucuronidase reaction product export 4-Hydroxydiclofenac
   4-Hydroxydiclofenac [cytosol] → 4-Hydroxydiclofenac [extracellular space]

33. transport of D-Glucuronate 4-Hydroxybenzyl Ketoprofen Glucuronide
   4-Hydroxybenzyl Ketoprofen Glucuronide [extracellular space] → 4-Hydroxybenzyl Ketoprofen Glucuronide [cytosol]
   Genes: 596319.3.1493_58.peg

34. beta-glucuronidase reaction product export 4-Hydroxybenzyl Ketoprofen
   4-Hydroxybenzyl Ketoprofen [cytosol] → 4-Hydroxybenzyl Ketoprofen [extracellular space]

35. transport of D-Glucuronate 4-Hydroxy Levamisole Glucuronide
   4-Hydroxy Levamisole Glucuronide [extracellular space] → 4-Hydroxy Levamisole Glucuronide [cytosol]
   Genes: 596319.3.1493_58.peg

36. beta-glucuronidase reaction product export 4-Hydroxy Levamisole (M1)
   4-Hydroxy Levamisole (M1) [cytosol] → 4-Hydroxy Levamisole (M1) [extracellular space]

37. transport of D-Glucuronate 4-Hydroxymethamphetamine Glucuronide
   4-Hydroxymethamphetamine Glucuronide [extracellular space] → 4-Hydroxymethamphetamine Glucuronide [cytosol]
   Genes: 596319.3.1493_58.peg

38. beta-glucuronidase reaction product export 4-Hydroxymethamphetamine
   4-Hydroxymethamphetamine [cytosol] → 4-Hydroxymethamphetamine [extracellular space]

39. transport of D-Glucuronate 4-Hydroxypropranolol Glucuronide
   4-Hydroxypropranolol Glucuronide [extracellular space] → 4-Hydroxypropranolol Glucuronide [cytosol]
   Genes: 596319.3.1493_58.peg

40. beta-glucuronidase reaction product export 4-Hydroxypropanolol
   4-Hydroxypropanolol [cytosol] → 4-Hydroxypropanolol [extracellular space]

41. transport of D-Glucuronate 4-Hydroxy Triazolam Glucuronide
   4-Hydroxy Triazolam Glucuronide [extracellular space] → 4-Hydroxy Triazolam Glucuronide [cytosol]
   Genes: 596319.3.1493_58.peg

42. beta-glucuronidase reaction product export 4-Hydroxytriazolam
   4-Hydroxytriazolam [cytosol] → 4-Hydroxytriazolam [extracellular space]

43. transport of D-Glucuronate 4-Hydroxyvoriconazole Glucuronide
   4-Hydroxyvoriconazole Glucuronide [extracellular space] → 4-Hydroxyvoriconazole Glucuronide [cytosol]
   Genes: 596319.3.1493_58.peg

44. beta-glucuronidase reaction product export 4-Hydroxyvoriconazole
   4-Hydroxyvoriconazole [cytosol] → 4-Hydroxyvoriconazole [extracellular space]

45. transport of D-Glucuronate 5-hydroxy-fluvastatin-glucuronide
   5-hydroxy-fluvastatin-glucuronide [extracellular space] → 5-hydroxy-fluvastatin-glucuronide [cytosol]
   Genes: 596319.3.1493_58.peg

46. beta-glucuronidase reaction product export 5-hydroxy-fluvastatin
   5-hydroxy-fluvastatin [cytosol] → 5-hydroxy-fluvastatin [extracellular space]

47. transport of D-Glucuronate 5-Hydroxy-Sulfapyridine-O-Glucuronide
   5-Hydroxy-Sulfapyridine-O-Glucuronide [extracellular space] → 5-Hydroxy-Sulfapyridine-O-Glucuronide [cytosol]
   Genes: 596319.3.1493_58.peg

48. beta-glucuronidase reaction product export 5-Hydroxy-Sulfapyridine
   5-Hydroxy-Sulfapyridine [cytosol] → 5-Hydroxy-Sulfapyridine [extracellular space]

49. transport of D-Glucuronate 6-beta-OH-gliclazide-glucuronide
   6-beta-OH-gliclazide-glucuronide [extracellular space] → 6-beta-OH-gliclazide-glucuronide [cytosol]
   Genes: 596319.3.1493_58.peg

50. beta-glucuronidase reaction product export 6-beta-OH-gliclazide
   6-beta-OH-gliclazide [cytosol] → 6-beta-OH-gliclazide [extracellular space]

51. transport of D-Glucuronate 6-hydroxy-fluvastatin-glucuronide
   6-hydroxy-fluvastatin-glucuronide [extracellular space] → 6-hydroxy-fluvastatin-glucuronide [cytosol]
   Genes: 596319.3.1493_58.peg

52. beta-glucuronidase reaction product export 6-hydroxy-fluvastatin
   6-hydroxy-fluvastatin [cytosol] → 6-hydroxy-fluvastatin [extracellular space]

53. Transport of D-Glucuronate (in),7-beta-OH-gliclazide-glucuronide
   7-beta-OH-gliclazide-glucuronide [extracellular space] → 7-beta-OH-gliclazide-glucuronide [cytosol]
   Genes: 596319.3.1493_58.peg

54. beta-glucuronidase reaction product export,7-beta-OH-gliclazide
   7-beta-OH-gliclazide [cytosol] → 7-beta-OH-gliclazide [extracellular space]

55. transport of D-Glucuronate 7-hydroxy-Efavirenz Glucuronide
   7-hydroxy-Efavirenz Glucuronide [extracellular space] → 7-hydroxy-Efavirenz Glucuronide [cytosol]
   Genes: 596319.3.1493_58.peg

56. beta-glucuronidase reaction product export 7-hydroxy-Efavirenz
   7-hydroxy-Efavirenz [cytosol] → 7-hydroxy-Efavirenz [extracellular space]

57. transport of D-Glucuronate 8 14-Dihydroxyefavirenz Glucuronide
   8,14-Dihydroxyefavirenz Glucuronide [extracellular space] → 8,14-Dihydroxyefavirenz Glucuronide [cytosol]
   Genes: 596319.3.1493_58.peg

58. beta-glucuronidase reaction product export 8 14-Dihydroxyefavirenz
   8,14-Dihydroxyefavirenz [cytosol] → 8,14-Dihydroxyefavirenz [extracellular space]

59. transport of D-Glucuronate 8-hydroxy-Efavirenz Glucuronide
   8-hydroxy-Efavirenz Glucuronide [extracellular space] → 8-hydroxy-Efavirenz Glucuronide [cytosol]
   Genes: 596319.3.1493_58.peg

60. beta-glucuronidase reaction product export 8-hydroxy-Efavirenz
   8-hydroxy-Efavirenz [cytosol] → 8-hydroxy-Efavirenz [extracellular space]

61. N-Acetyl-D-glucosamine transport via PEP:Pyr PTS, EC 2.7.1.69
   N-acetyl-D-glucosamine [extracellular space] + Phosphoenolpyruvate [cytosol] → N-acetyl-D-glucosamine 6-phosphate(2-) [cytosol] + Pyruvate [cytosol]
   Genes: STAWA0001_RS10645 and unknown gene and STAWA0001_RS10645 and STAWA0001_RS03025
   MetaNetX MNXR81468

62. Transport of Pyruvate Reversible via Proton Symport
   H+ [extracellular space] + Pyruvate [extracellular space] ⇌ H+ [cytosol] + Pyruvate [cytosol]

63. transport of D-Glucuronate Acetaminophen glucuronide
   Acetaminophen glucuronide [extracellular space] → Acetaminophen glucuronide [cytosol]
   Genes: 596319.3.1493_58.peg

64. transport of D-Glucuronate Acetaminophen Glucuronide
   Acetaminophen Glucuronide [extracellular space] → Acetaminophen Glucuronide [cytosol]
   Genes: 596319.3.1493_58.peg

65. beta-glucuronidase reaction product export Acetaminophen
   acetaminophen/ paracetamol [cytosol] → acetaminophen/ paracetamol [extracellular space]

66. R acetoin diffusion
   (R)-Acetoin [extracellular space] ⇌ (R)-Acetoin [cytosol]

67. transport of D-Glucuronate Acetyl 4-Aminobenzoylglycine Glucuronide
   Acetyl 4-Aminobenzoylglycine Glucuronide [extracellular space] → Acetyl 4-Aminobenzoylglycine Glucuronide [cytosol]
   Genes: 596319.3.1493_58.peg

68. beta-glucuronidase reaction product export Acetyl 4-Aminobenzoylglycine
   Acetyl 4-Aminobenzoylglycine [cytosol] → Acetyl 4-Aminobenzoylglycine [extracellular space]

69. acetate transporter
   Acetate [extracellular space] ⇌ Acetate [cytosol]

70. Adenosine Transport Cnt3
   Adenosine [extracellular space] + H+ [extracellular space] ⇌ Adenosine [cytosol] + H+ [cytosol]
   Genes: STAWA0001_RS05490
   MetaNetX MNXR491

71. Adenosylcobalamin transport via ABC system
   Adenosylcobalamin [extracellular space] + ATP [cytosol] + H2O [cytosol] → Adenosylcobalamin [cytosol] + ADP [cytosol] + H+ [cytosol] + phosphate [cytosol]
   Genes: 596319.3.371_55.peg
   MetaNetX MNXR79875

72. 2-oxoglutarate reversible transport via symport
   2-Oxoglutarate [extracellular space] + H+ [extracellular space] ⇌ 2-Oxoglutarate [cytosol] + H+ [cytosol]
   Genes: STAWA0001_RS06395 or (WP_002452000.1 or STAWA0001_RS09625)
   MetaNetX MNXR599

73. L-alanyl-L-aspartate transport via ABC system
   L-alanyl-L-aspartate [extracellular space] + ATP [cytosol] + H2O [cytosol] → ADP [cytosol] + L-alanyl-L-aspartate [cytosol] + H+ [cytosol] + phosphate [cytosol]
   Genes: STAWA0001_RS03420 or STAWA0001_RS03430 or STAWA0001_RS03425 or STAWA0001_RS03415
   MetaNetX MNXR66728

74. L-alanyl-L-glutamine transport via ABC system
   L-alanyl-L-glutamine [extracellular space] + ATP [cytosol] + H2O [cytosol] → ADP [cytosol] + L-alanyl-L-glutamine [cytosol] + H+ [cytosol] + phosphate [cytosol]
   Genes: STAWA0001_RS03420 or STAWA0001_RS03430 or STAWA0001_RS03425 or STAWA0001_RS03415
   MetaNetX MNXR66733

75. L-alanyl-L-glutamate transport via ABC system
   L-alanyl-L-glutamate [extracellular space] + ATP [cytosol] + H2O [cytosol] → ADP [cytosol] + L-alanyl-L-glutamate [cytosol] + H+ [cytosol] + phosphate [cytosol]
   Genes: STAWA0001_RS03420 or STAWA0001_RS03430 or STAWA0001_RS03425 or STAWA0001_RS03415
   MetaNetX MNXR27782

76. L-alanylglycine transport via ABC system
   L-alanylglycine [extracellular space] + ATP [cytosol] + H2O [cytosol] → ADP [cytosol] + L-alanylglycine [cytosol] + H+ [cytosol] + phosphate [cytosol]
   Genes: STAWA0001_RS03420 or STAWA0001_RS03430 or STAWA0001_RS03425 or STAWA0001_RS03415
   MetaNetX MNXR66734

77. L-alanyl-L-histidine transport via ABC system
   L-alanyl-L-histidine [extracellular space] + ATP [cytosol] + H2O [cytosol] → ADP [cytosol] + L-alanyl-L-histidine [cytosol] + H+ [cytosol] + phosphate [cytosol]
   Genes: STAWA0001_RS03420 or STAWA0001_RS03430 or STAWA0001_RS03425 or STAWA0001_RS03415
   MetaNetX MNXR66735

78. L-alanyl-L-leucine transport via ABC system
   L-alanyl-L-leucine [extracellular space] + ATP [cytosol] + H2O [cytosol] → ADP [cytosol] + L-alanyl-L-leucine [cytosol] + H+ [cytosol] + phosphate [cytosol]
   Genes: STAWA0001_RS03420 or STAWA0001_RS03430 or STAWA0001_RS03425 or STAWA0001_RS03415
   MetaNetX MNXR66736

79. Transport of Alanine via Pat4
   L-alanine [extracellular space] ⇌ L-alanine [cytosol]
   Genes: 596319.3.64.peg or 596319.3.267.peg or 596319.3.2116.peg

80. L-alanyl-L-threonine transport via ABC system
   L-alanyl-L-threonine [extracellular space] + ATP [cytosol] + H2O [cytosol] → ADP [cytosol] + L-alanyl-L-threonine [cytosol] + H+ [cytosol] + phosphate [cytosol]
   Genes: STAWA0001_RS03420 or STAWA0001_RS03430 or STAWA0001_RS03425 or STAWA0001_RS03415
   MetaNetX MNXR79909

81. L-alanine transport in via proton symport
   L-alanine [extracellular space] + H+ [extracellular space] → L-alanine [cytosol] + H+ [cytosol]
   Genes: STAWA0001_RS06070

82. Alanine-Sodium Symporter
   L-alanine [extracellular space] + Sodium [extracellular space] → L-alanine [cytosol] + Sodium [cytosol]
   Genes: STAWA0001_RS03330
   MetaNetX MNXR95692

83. transport of D-Glucuronate 4-Hydroxyalprazolam Glucuronide
   4-Hydroxyalprazolam Glucuronide [extracellular space] → 4-Hydroxyalprazolam Glucuronide [cytosol]
   Genes: 596319.3.1493_58.peg

84. beta-glucuronidase reaction product export 4-Hydroxyalprazolam
   4-Hydroxyalprazolam [cytosol] → 4-Hydroxyalprazolam [extracellular space]

85. transport of D-Glucuronate Alpha-Hydroxyalprazolam Glucuronide
   Alpha-Hydroxyalprazolam Glucuronide [extracellular space] → Alpha-Hydroxyalprazolam Glucuronide [cytosol]
   Genes: 596319.3.1493_58.peg

86. beta-glucuronidase reaction product export Alpha-Hydroxyalprazolam
   Alpha-Hydroxyalprazolam [cytosol] → Alpha-Hydroxyalprazolam [extracellular space]

87. transport of D-Glucuronate Desmethylalfentanil Glucuronide (AM14 Glucuronide)
   Desmethylalfentanil Glucuronide (AM14 Glucuronide) [extracellular space] → Desmethylalfentanil Glucuronide (AM14 Glucuronide) [cytosol]
   Genes: 596319.3.1493_58.peg

88. beta-glucuronidase reaction product export Desmethylalfentanil (AM14)
   Desmethylalfentanil (AM14) [cytosol] → Desmethylalfentanil (AM14) [extracellular space]

89. beta-glucuronidase reaction product export AM1c (cyclosporine)
   AM1c (cyclosporine) [cytosol] → AM1c (cyclosporine) [extracellular space]

90. transport of D-Glucuronate AM1c-glucuronide (cyclosporine)
   AM1c-glucuronide (cyclosporine) [extracellular space] → AM1c-glucuronide (cyclosporine) [cytosol]
   Genes: 596319.3.1493_58.peg

91. transport of D-Glucuronate N-(4-Hydroxyphenyl)Propanamide Glucuronide (AM5 Glucuronide)
   N-(4-Hydroxyphenyl)Propanamide Glucuronide (AM5 Glucuronide) [extracellular space] → N-(4-Hydroxyphenyl)Propanamide Glucuronide (AM5 Glucuronide) [cytosol]
   Genes: 596319.3.1493_58.peg

92. beta-glucuronidase reaction product export N-(4-Hydroxyphenyl)Propanamide (AM5)
   N-(4-Hydroxyphenyl)Propanamide (AM5) [cytosol] → N-(4-Hydroxyphenyl)Propanamide (AM5) [extracellular space]

93. transport of D-Glucuronate Desmethylnoralfentanil Glucuronide (AM6 Glucuronide)
   Desmethylnoralfentanil Glucuronide (AM6 Glucuronide) [extracellular space] → Desmethylnoralfentanil Glucuronide (AM6 Glucuronide) [cytosol]
   Genes: 596319.3.1493_58.peg

94. beta-glucuronidase reaction product export Desmethylnoralfentanil (AM6)
   Desmethylnoralfentanil (AM6) [cytosol] → Desmethylnoralfentanil (AM6) [extracellular space]

95. transport of D-Glucuronate Carboxylamiodarone Glucuronide (M19)
   Carboxylamiodarone Glucuronide (M19) [extracellular space] → Carboxylamiodarone Glucuronide (M19) [cytosol]
   Genes: 596319.3.1493_58.peg

96. beta-glucuronidase reaction product export Carboxylamiodarone (M12)
   Carboxylamiodarone (M12) [cytosol] → Carboxylamiodarone (M12) [extracellular space]

97. transport of D-Glucuronate Amiodarone Glucuronide (M16)
   Amiodarone Glucuronide (M16) [extracellular space] → Amiodarone Glucuronide (M16) [cytosol]
   Genes: 596319.3.1493_58.peg

98. beta-glucuronidase reaction product export Amiodarone
   Amiodarone [cytosol] → Amiodarone [extracellular space]

99. transport of D-Glucuronate Amantadine M6 Glucuronide
   Amantadine M6 Glucuronide [extracellular space] → Amantadine M6 Glucuronide [cytosol]
   Genes: 596319.3.1493_58.peg

100. beta-glucuronidase reaction product export Oxidation Product Of M3 M6
   Oxidation Product Of M3 M6 [cytosol] → Oxidation Product Of M3 M6 [extracellular space]

101. transport of D-Glucuronate 4-Aminobenzoylglycine Glucuronide
   4-Aminobenzoylglycine Glucuronide [extracellular space] → 4-Aminobenzoylglycine Glucuronide [cytosol]
   Genes: 596319.3.1493_58.peg

102. beta-glucuronidase reaction product export 4-Aminobenzoylglycine
   4-Aminobenzoylglycine [cytosol] → 4-Aminobenzoylglycine [extracellular space]

103. arbutin transport via PEP:Pyr PTS
   Arbutin [extracellular space] + Phosphoenolpyruvate [cytosol] → Arbutin 6-phosphate [cytosol] + Pyruvate [cytosol]
   Genes: unknown genes and STAWA0001_RS03025 and unknown genes
   MetaNetX MNXR27756

104. arsenobetaine transport in via ABC system
   Arsenobetaine [extracellular space] + ATP [cytosol] + H2O [cytosol] → ADP [cytosol] + Arsenobetaine [cytosol] + H+ [cytosol] + phosphate [cytosol]
   Genes: STAWA0001_RS04275 and unknown genes
   MetaNetX MNXR79898

105. arsenobetaine transport in via proton symport
   Arsenobetaine [extracellular space] + H+ [extracellular space] ⇌ Arsenobetaine [cytosol] + H+ [cytosol]
   Genes: STAWA0001_RS01900 or STAWA0001_RS06035
   MetaNetX MNXR79899

106. L-asparagine reversible transport via proton symport
   L-asparagine [extracellular space] + H+ [extracellular space] ⇌ L-asparagine [cytosol] + H+ [cytosol]
   MetaNetX MNXR849

107. arsenite transport via diffusion
   arsenite [extracellular space] ⇌ arsenite [cytosol]
   Genes: WP_037551783.1 or STAWA0001_RS01485
   MetaNetX MNXR854

108. Arsenate transport via permease
   arsenate [extracellular space] ⇌ arsenate [cytosol]
   Genes: WP_037551783.1 or STAWA0001_RS01485
   MetaNetX MNXR66725

109. L-aspartate reversible transport via proton symport
   L-aspartate [extracellular space] + H+ [extracellular space] ⇌ L-aspartate [cytosol] + H+ [cytosol]
   Genes: STAWA0001_RS11845
   MetaNetX MNXR873

110. beta-glucuronidase reaction product export atorvastatin-acid
   atorvastatin-acid [cytosol] → atorvastatin-acid [extracellular space]

111. transport of D-Glucuronate atorvastatin-acyl-glucuronide / G2
   atorvastatin-acyl-glucuronide / G2 [extracellular space] → atorvastatin-acyl-glucuronide / G2 [cytosol]
   Genes: 596319.3.1493_58.peg

112. transport of D-Glucuronate atorvastatin-ether-glucuronide -G1
   atorvastatin-ether-glucuronide -G1 [extracellular space] → atorvastatin-ether-glucuronide -G1 [cytosol]
   Genes: 596319.3.1493_58.peg

113. transport of D-Glucuronate atorvastatin-lactone-ether-glucuronide / G3
   atorvastatin-lactone-ether-glucuronide / G3 [extracellular space] → atorvastatin-lactone-ether-glucuronide / G3 [cytosol]
   Genes: 596319.3.1493_58.peg

114. beta-glucuronidase reaction product export atorvastatin-lactone
   atorvastatin-lactone [cytosol] → atorvastatin-lactone [extracellular space]

115. transport of D-Glucuronate Bis-(P-Hydroxy-Phenyl)-Pyridyl-2-Methane Glucuronide
   Bis-(P-Hydroxy-Phenyl)-Pyridyl-2-Methane Glucuronide [extracellular space] → Bis-(P-Hydroxy-Phenyl)-Pyridyl-2-Methane Glucuronide [cytosol]
   Genes: 596319.3.1493_58.peg

116. beta-glucuronidase reaction product export (Bis-(P-Hydroxyphenyl)-Pyridyl-2-Methane
   (Bis-(P-Hydroxyphenyl)-Pyridyl-2-Methane [cytosol] → (Bis-(P-Hydroxyphenyl)-Pyridyl-2-Methane [extracellular space]

117. beta-glucuronidase reaction product export BILR 355
   BILR 355 [cytosol] → BILR 355 [extracellular space]

118. transport of D-Glucuronate BILR M10
   BILR M10 [extracellular space] → BILR M10 [cytosol]
   Genes: 596319.3.1493_58.peg

119. transport of D-Glucuronate BILR M12
   BILR M12 [extracellular space] → BILR M12 [cytosol]
   Genes: 596319.3.1493_58.peg

120. beta-glucuronidase reaction product export BILR M14
   BILR M14 [cytosol] → BILR M14 [extracellular space]

121. transport of D-Glucuronate BILR M15
   BILR M15 [extracellular space] → BILR M15 [cytosol]
   Genes: 596319.3.1493_58.peg

122. transport of D-Glucuronate BILR M16
   BILR M16 [extracellular space] → BILR M16 [cytosol]
   Genes: 596319.3.1493_58.peg

123. beta-glucuronidase reaction product export BILR M7
   BILR M7 [cytosol] → BILR M7 [extracellular space]

124. transport of D-Glucuronate Bosentan Glucuronide
   Bosentan Glucuronide [extracellular space] → Bosentan Glucuronide [cytosol]
   Genes: 596319.3.1493_58.peg

125. beta-glucuronidase reaction product export Bosentan
   Bosentan [cytosol] → Bosentan [extracellular space]

126. Biotin transport via ABC system
   ATP [cytosol] + Biotin [extracellular space] + H2O [cytosol] → ADP [cytosol] + Biotin [cytosol] + H+ [cytosol] + phosphate [cytosol]
   Genes: 596319.3.194_16.peg
   MetaNetX MNXR27598

127. Benzamide transport via proton symport
   Benzamide [extracellular space] + H+ [extracellular space] ⇌ Benzamide [cytosol] + H+ [cytosol]

128. transport of D-Glucuronate Benzoic acid glucuronide
   Benzoic Acid Glucuronide [extracellular space] → Benzoic Acid Glucuronide [cytosol]
   Genes: 596319.3.1493_58.peg

129. beta-glucuronidase reaction product export Benzoate
   benzoate [cytosol] → benzoate [extracellular space]

130. Transport of D-Glucuronate (in),S-carboxy ibuprofen glucuronide
   S-carboxy ibuprofen glucuronide [extracellular space] → S-carboxy ibuprofen glucuronide [cytosol]
   Genes: 596319.3.1493_58.peg

131. beta-glucuronidase reaction product export,S-carboxy ibuprofen
   S-carboxy ibuprofen [cytosol] → S-carboxy ibuprofen [extracellular space]

132. Calcium transport via proton antiport, irreversible
   calcium(2+) [extracellular space] + H+ [cytosol] → calcium(2+) [cytosol] + H+ [extracellular space]
   MetaNetX MNXR1036

133. transport of D-Glucuronate Carbamazepine Glucuronide
   Carbamazepine Glucuronide [extracellular space] → Carbamazepine Glucuronide [cytosol]
   Genes: 596319.3.1493_58.peg

134. beta-glucuronidase reaction product export Carbamazepine
   Carbamazepine [cytosol] → Carbamazepine [extracellular space]

135. cadmium transport out via ABC system, EC 3.6.3.3, 3.6.3.46
   ATP [cytosol] + Cadmium [cytosol] + H2O [cytosol] → ADP [cytosol] + Cadmium [extracellular space] + H+ [cytosol] + phosphate [cytosol]
   Genes: STAWA0001_RS00270
   MetaNetX MNXR19981

136. transport of D-Glucuronate CD6168 Glucuronide
   CD6168 Glucuronide [extracellular space] → CD6168 Glucuronide [cytosol]
   Genes: 596319.3.1493_58.peg

137. beta-glucuronidase reaction product export CD6168
   CD6168 [cytosol] → CD6168 [extracellular space]

138. L-cysteinylglycine transport via ABC system
   ATP [cytosol] + L-cysteinylglycine [extracellular space] + H2O [cytosol] → ADP [cytosol] + L-cysteinylglycine [cytosol] + H+ [cytosol] + phosphate [cytosol]
   Genes: STAWA0001_RS03420 or STAWA0001_RS03430 or STAWA0001_RS03425 or STAWA0001_RS03415
   MetaNetX MNXR1130

139. transport of D-Glucuronate Chloramphenicol 3-Glucuronide
   Chloramphenicol 3-Glucuronide [extracellular space] → Chloramphenicol 3-Glucuronide [cytosol]
   Genes: 596319.3.1493_58.peg

140. choline transport via ABC system
   ATP [cytosol] + Choline [extracellular space] + H2O [cytosol] → ADP [cytosol] + Choline [cytosol] + H+ [cytosol] + phosphate [cytosol]
   Genes: (STAWA0001_RS01390 and STAWA0001_RS01405 and STAWA0001_RS01400 and STAWA0001_RS01395) or STAWA0001_RS04270
   MetaNetX MNXR1145

141. choline transport via proton symport, reversible
   Choline [extracellular space] + H+ [extracellular space] ⇌ Choline [cytosol] + H+ [cytosol]
   Genes: STAWA0001_RS10015
   MetaNetX MNXR1146

142. Choline ABC transport
   ATP [cytosol] + Choline sulfate [extracellular space] + H2O [cytosol] → ADP [cytosol] + Choline sulfate [cytosol] + H+ [cytosol] + phosphate [cytosol]
   Genes: STAWA0001_RS01390 and STAWA0001_RS01405 and STAWA0001_RS01400 and STAWA0001_RS01395
   MetaNetX MNXR1157

143. citrate transport in via proton symport
   Citrate [extracellular space] + H+ [extracellular space] → Citrate [cytosol] + H+ [cytosol]
   Genes: WP_002450206.1

144. transport of D-Glucuronate Carboxycelecoxib Glucuronide
   Carboxycelecoxib Glucuronide [extracellular space] → Carboxycelecoxib Glucuronide [cytosol]
   Genes: 596319.3.1493_58.peg

145. beta-glucuronidase reaction product export Carboxycelecoxib
   Carboxycelecoxib [cytosol] → Carboxycelecoxib [extracellular space]

146. transport of D-Glucuronate Celecoxib Glucuronide
   Celecoxib Glucuronide [extracellular space] → Celecoxib Glucuronide [cytosol]
   Genes: 596319.3.1493_58.peg

147. beta-glucuronidase reaction product export Celecoxib
   Celecoxib [cytosol] → Celecoxib [extracellular space]

148. beta-glucuronidase reaction product export Clopidogrel Carboxylic Acid
   Clopidogrel Carboxylic Acid [cytosol] → Clopidogrel Carboxylic Acid [extracellular space]

149. transport of D-Glucuronate Clopidogrel Acyl-Beta-D-Glucuronide
   Clopidogrel Acyl-Beta-D-Glucuronide [extracellular space] → Clopidogrel Acyl-Beta-D-Glucuronide [cytosol]
   Genes: 596319.3.1493_58.peg

150. CO2 Transporter via Diffusion
   CO2 [extracellular space] ⇌ CO2 [cytosol]
   MetaNetX MNXR96810

151. cobalt transport in/out via permease (no H+)
   Co2+ [cytosol] ⇌ Co2+ [extracellular space]
   Genes: STAWA0001_RS11815 or STAWA0001_RS00790
   MetaNetX MNXR82021

152. L-carnitine transport via ABC system
   ATP [cytosol] + L-Carnitine [extracellular space] + H2O [cytosol] → ADP [cytosol] + L-Carnitine [cytosol] + H+ [cytosol] + phosphate [cytosol]
   Genes: STAWA0001_RS01405 and STAWA0001_RS01390 and STAWA0001_RS01400 and STAWA0001_RS01395
   MetaNetX MNXR93923

153. beta-glucuronidase reaction product export cerivastatin-M1
   cerivastatin-M1 [cytosol] → cerivastatin-M1 [extracellular space]

154. beta-glucuronidase reaction product export cerivastatin-M23
   cerivastatin-M23 [cytosol] → cerivastatin-M23 [extracellular space]

155. Crotono-betaine ABC transport
   ATP [cytosol] + crotonobetaine [extracellular space] + H2O [cytosol] → ADP [cytosol] + crotonobetaine [cytosol] + H+ [cytosol] + phosphate [cytosol]
   Genes: unknown genes and STAWA0001_RS04275
   MetaNetX MNXR1315

156. transport of D-Glucuronate cerivastatin-M1-glucuronide
   cerivastatin-M1-glucuronide [extracellular space] → cerivastatin-M1-glucuronide [cytosol]
   Genes: 596319.3.1493_58.peg

157. transport of D-Glucuronate cerivastatin-M23-glucuronide
   cerivastatin-M23-glucuronide [extracellular space] → cerivastatin-M23-glucuronide [cytosol]
   Genes: 596319.3.1493_58.peg

158. L-cysteine transport via ABC system, EC 3.6.3.21
   ATP [cytosol] + L-cysteine [extracellular space] + H2O [cytosol] → ADP [cytosol] + L-cysteine [cytosol] + H+ [cytosol] + phosphate [cytosol]
   Genes: 596319.3.253_19.peg
   MetaNetX MNXR1366

159. Cytidine Transport in via Proton Symport, Reversible
   Cytidine [extracellular space] + H+ [extracellular space] ⇌ Cytidine [cytosol] + H+ [cytosol]
   Genes: STAWA0001_RS05490
   MetaNetX MNXR1379

160. transport of D-Glucuronate Deaminated Amiodarone Glucuronide (M14)
   Deaminated Amiodarone Glucuronide (M14) [extracellular space] → Deaminated Amiodarone Glucuronide (M14) [cytosol]
   Genes: 596319.3.1493_58.peg

161. beta-glucuronidase reaction product export Deaminated Amiodarone (M5)
   Deaminated Amiodarone (M5) [cytosol] → Deaminated Amiodarone (M5) [extracellular space]

162. diacetyl transport out via proton antiport
   Diacetyl [cytosol] + H+ [extracellular space] → Diacetyl [extracellular space] + H+ [cytosol]

163. deoxyadenosine transport in via proton symport reversible
   2-deoxyadenosine [extracellular space] + H+ [extracellular space] ⇌ 2-deoxyadenosine [cytosol] + H+ [cytosol]
   Genes: STAWA0001_RS05490 and unknown gene
   MetaNetX MNXR1406

164. D-Alanine Transport via Proton Symport
   D-alanine [extracellular space] + H+ [extracellular space] ⇌ D-alanine [cytosol] + H+ [cytosol]
   Genes: (STAWA0001_RS10785 or STAWA0001_RS01330 or STAWA0001_RS00315) or STAWA0001_RS06070 or (unknown gene and (STAWA0001_RS01330 or STAWA0001_RS10785 or STAWA0001_RS00315))
   MetaNetX MNXR97135

165. transport of D-Glucuronate Diclofenac Acyl Glucuronide
   Diclofenac Acyl Glucuronide [extracellular space] → Diclofenac Acyl Glucuronide [cytosol]
   Genes: 596319.3.1493_58.peg

166. beta-glucuronidase reaction product export Diclofenac
   Diclofenac [cytosol] → Diclofenac [extracellular space]

Subsystem: Transport, extracellular